Pathway: Peptidoglycan biosynthesis - Aquipseudomonas campi
KEGG pathway pcam00550
Organism: Aquipseudomonas campi (Prokaryotes > Bacteria > other Gammaproteobacteria > Aquipseudomonas)
Projected from a reference pathway through KEGG orthologs, so not all of it need apply to this organism.
Class: Metabolism > Glycan biosynthesis and metabolism

Peptidoglycan is a macromolecule made of long aminosugar strands cross-linked by short peptides. It forms the cell wall in bacteria surrounding the cytoplasmic membrane. The glycan strands are typically comprised of repeating N-acetylglucosamine (GlcNAc) and N-acetylmuramic acid (MurNAc) disaccharides. Each MurNAc is linked to a peptide of three to five amino acid residues. Disaccharide subunits are first assembled on the cytoplasmic side of the bacterial membrane on a polyisoprenoid anchor (lipid I and II). Polymerization of disaccharide subunits by transglycosylases and cross-linking of glycan strands by transpeptidases occur on the other side of the membrane. Bacterial cell wall biosynthesis inhibitors form a major class of antibiotics.

Reactions
* UDP-N-acetyl-alpha-D-glucosamine => UDP-N-acetyl-3-(1-carboxyvinyl)-D-glucosamine. Phosphoenolpyruvate + UDP-N-acetyl-alpha-D-glucosamine <=> UDP-N-acetyl-3-(1-carboxyvinyl)-D-glucosamine + Orthophosphate (R00660, EC 2.5.1.7). Catalysed by UDP-N-acetylglucosamine 1-carboxyvinyltransferase: murA (HNE05_01815).
* UDP-N-acetyl-3-(1-carboxyvinyl)-D-glucosamine => UDP-N-acetylmuramate. UDP-N-acetylmuramate + NAD+ <=> UDP-N-acetyl-3-(1-carboxyvinyl)-D-glucosamine + NADH + H+ (R03191, EC 1.3.1.98). Catalysed by UDP-N-acetylmuramate dehydrogenase: murB (HNE05_05740).
* UDP-N-acetylmuramate => UDP-N-acetylmuramoyl-L-alanine. ATP + UDP-N-acetylmuramate + L-Alanine <=> ADP + Orthophosphate + UDP-N-acetylmuramoyl-L-alanine (R03193, EC 6.3.2.8). Catalysed by UDP-N-acetylmuramate--alanine ligase: murC (HNE05_13890).
* UDP-N-acetylmuramoyl-L-alanine => UDP-N-acetylmuramoyl-L-alanyl-D-glutamate. ATP + UDP-N-acetylmuramoyl-L-alanine + D-Glutamate <=> ADP + Orthophosphate + UDP-N-acetylmuramoyl-L-alanyl-D-glutamate (R02783, EC 6.3.2.9). Catalysed by UDP-N-acetylmuramoylalanine--D-glutamate ligase: HNE05_13905.
* UDP-N-acetylmuramoyl-L-alanyl-gamma-D-glutamyl-L-lysine + D-Alanyl-D-alanine => UDPMurNAc(oyl-L-Ala-D-gamma-Glu-L-Lys-D-Ala-D-Ala). ATP + UDP-N-acetylmuramoyl-L-alanyl-gamma-D-glutamyl-L-lysine + D-Alanyl-D-alanine <=> ADP + Orthophosphate + UDPMurNAc(oyl-L-Ala-D-gamma-Glu-L-Lys-D-Ala-D-Ala) (R04573, EC 6.3.2.10). Catalysed by UDP-N-acetylmuramoyl-tripeptide--D-alanyl-D-alanine ligase: HNE05_13915.
* UDPMurNAc(oyl-L-Ala-D-gamma-Glu-L-Lys-D-Ala-D-Ala) + di-trans,poly-cis-Undecaprenyl phosphate => MurAc(oyl-L-Ala-D-gamma-Glu-L-Lys-D-Ala-D-Ala)-diphospho-undecaprenol. UDPMurNAc(oyl-L-Ala-D-gamma-Glu-L-Lys-D-Ala-D-Ala) + di-trans,poly-cis-Undecaprenyl phosphate <=> UMP + MurAc(oyl-L-Ala-D-gamma-Glu-L-Lys-D-Ala-D-Ala)-diphospho-undecaprenol (R05629, EC 2.7.8.13). Catalysed by phospho-N-acetylmuramoyl-pentapeptide-transferase: HNE05_13910.
* MurAc(oyl-L-Ala-D-gamma-Glu-L-Lys-D-Ala-D-Ala)-diphospho-undecaprenol => Undecaprenyl-diphospho-N-acetylmuramoyl-(N-acetylglucosamine)-L-alanyl-gamma-D-glutamyl-L-lysyl-D-alanyl-D-alanine. MurAc(oyl-L-Ala-D-gamma-Glu-L-Lys-D-Ala-D-Ala)-diphospho-undecaprenol + UDP-N-acetyl-alpha-D-glucosamine <=> Undecaprenyl-diphospho-N-acetylmuramoyl-(N-acetylglucosamine)-L-alanyl-gamma-D-glutamyl-L-lysyl-D-alanyl-D-alanine + UDP (R05662, EC 2.4.1.227). Catalysed by UDP-N-acetylglucosamine--N-acetylmuramyl-(pentapeptide) pyrophosphoryl-undecaprenol N-acetylglucosamine transferase: murG (HNE05_13895).
* UDP-N-acetylmuramoyl-L-alanyl-D-glutamate => UDP-N-acetylmuramoyl-L-alanyl-gamma-D-glutamyl-meso-2,6-diaminopimelate. ATP + UDP-N-acetylmuramoyl-L-alanyl-D-glutamate + meso-2,6-Diaminoheptanedioate <=> ADP + Orthophosphate + UDP-N-acetylmuramoyl-L-alanyl-gamma-D-glutamyl-meso-2,6-diaminopimelate (R02788, EC 6.3.2.13). Catalysed by UDP-N-acetylmuramoyl-L-alanyl-D-glutamate--2,6-diaminopimelate ligase: HNE05_13920.
* UDP-N-acetylmuramoyl-L-alanyl-gamma-D-glutamyl-meso-2,6-diaminopimelate + D-Alanyl-D-alanine => UDP-N-acetylmuramoyl-L-alanyl-D-glutamyl-6-carboxy-L-lysyl-D-alanyl-D-alanine. ATP + UDP-N-acetylmuramoyl-L-alanyl-gamma-D-glutamyl-meso-2,6-diaminopimelate + D-Alanyl-D-alanine <=> ADP + Orthophosphate + UDP-N-acetylmuramoyl-L-alanyl-D-glutamyl-6-carboxy-L-lysyl-D-alanyl-D-alanine (R04617, EC 6.3.2.10). Catalysed by UDP-N-acetylmuramoyl-tripeptide--D-alanyl-D-alanine ligase: HNE05_13915.
* UDP-N-acetylmuramoyl-L-alanyl-D-glutamyl-6-carboxy-L-lysyl-D-alanyl-D-alanine + di-trans,poly-cis-Undecaprenyl phosphate => Undecaprenyl-diphospho-N-acetylmuramoyl-L-alanyl-D-glutamyl-meso-2,6-diaminopimeloyl-D-alanyl-D-alanine. UDP-N-acetylmuramoyl-L-alanyl-D-glutamyl-6-carboxy-L-lysyl-D-alanyl-D-alanine + di-trans,poly-cis-Undecaprenyl phosphate <=> UMP + Undecaprenyl-diphospho-N-acetylmuramoyl-L-alanyl-D-glutamyl-meso-2,6-diaminopimeloyl-D-alanyl-D-alanine (R05630, EC 2.7.8.13). Catalysed by phospho-N-acetylmuramoyl-pentapeptide-transferase: HNE05_13910.
* Undecaprenyl-diphospho-N-acetylmuramoyl-L-alanyl-D-glutamyl-meso-2,6-diaminopimeloyl-D-alanyl-D-alanine => Undecaprenyl-diphospho-N-acetylmuramoyl-(N-acetylglucosamine)-L-alanyl-D-glutamyl-meso-2,6-diaminopimeloyl-D-alanyl-D-alanine. Undecaprenyl-diphospho-N-acetylmuramoyl-L-alanyl-D-glutamyl-meso-2,6-diaminopimeloyl-D-alanyl-D-alanine + UDP-N-acetyl-alpha-D-glucosamine <=> Undecaprenyl-diphospho-N-acetylmuramoyl-(N-acetylglucosamine)-L-alanyl-D-glutamyl-meso-2,6-diaminopimeloyl-D-alanyl-D-alanine + UDP (R05032, EC 2.4.1.227). Catalysed by UDP-N-acetylglucosamine--N-acetylmuramyl-(pentapeptide) pyrophosphoryl-undecaprenol N-acetylglucosamine transferase: murG.
* UDP-N-acetyl-3-(1-carboxyvinyl)-D-glucosamine => UDP-N-acetylmuramate. UDP-N-acetylmuramate + NADP+ <=> UDP-N-acetyl-3-(1-carboxyvinyl)-D-glucosamine + NADPH + H+ (R03192, EC 1.3.1.98). Catalysed by UDP-N-acetylmuramate dehydrogenase: murB.
* D-Alanine <=> D-Alanyl-D-alanine. ATP + 2 D-Alanine <=> ADP + Orthophosphate + D-Alanyl-D-alanine (R01150, EC 6.3.2.4). Catalysed by D-alanine-D-alanine ligase: HNE05_13885.
* trans,trans-Farnesyl diphosphate => di-trans,poly-cis-Undecaprenyl diphosphate. trans,trans-Farnesyl diphosphate + 8 Isopentenyl diphosphate <=> di-trans,poly-cis-Undecaprenyl diphosphate + 8 Diphosphate (R06447, EC 2.5.1.31). Catalysed by undecaprenyl diphosphate synthase: uppS (HNE05_03255).
* di-trans,poly-cis-Undecaprenyl diphosphate => di-trans,poly-cis-Undecaprenyl phosphate. di-trans,poly-cis-Undecaprenyl diphosphate + H2O <=> di-trans,poly-cis-Undecaprenyl phosphate + Orthophosphate (R05627, EC 3.6.1.27). Catalysed by undecaprenyl-diphosphatase: HNE05_08310.

Other genes on the map
* mtgA (HNE05_19370): monofunctional biosynthetic peptidoglycan transglycosylase [K03814; EC 2.4.99.28]
* HNE05_15730: penicillin-binding protein 1A [K05366; EC 2.4.99.28, 3.4.16.4]
* mrcB (HNE05_02395): penicillin-binding protein 1B [K05365; EC 2.4.99.28, 3.4.16.4]
* pbpC (HNE05_01635): penicillin-binding protein 1C [K05367; EC 2.4.99.28]
* pbpC (HNE05_02230): peptidoglycan glycosyltransferase PbpC [K05367; EC 2.4.99.28]
* mrdA (HNE05_14935): penicillin-binding protein 2 [K05515; EC 3.4.16.4]
* HNE05_13925: penicillin-binding protein 2 [K03587; EC 3.4.16.4]
* HNE05_14915: D-alanyl-D-alanine carboxypeptidase [K07258; EC 3.4.16.4]
* dacB (HNE05_06465): D-alanyl-D-alanine carboxypeptidase/D-alanyl-D-alanine-endopeptidase [K07259; EC 3.4.16.4, 3.4.21.-]
